Organism: Hyphomonas oceanitis SCH89. Proteins placed by automatic annotation (unreviewed entries).

Member: 6-carboxytetrahydropterin synthase (EC 4.1.2.50). Genes: HOC_04257 (A0A059GA99)
  7,8-dihydroneopterin 3'-triphosphate + H2O = 6-carboxy-5,6,7,8-tetrahydropterin + triphosphate + acetaldehyde + 2 H(+) [RHEA:27966]
Member: 7-carboxy-7-deazaguanine synthase (EC 4.3.99.3). Genes: queE (HOC_04262, A0A059GAQ0)
  6-carboxy-5,6,7,8-tetrahydropterin + H(+) = 7-carboxy-7-carbaguanine + NH4(+) [RHEA:27974]
Member: 7-cyano-7-deazaguanine synthase (EC 6.3.4.20). Genes: queC (HOC_04267, A0A059GA13)
  7-carboxy-7-carbaguanine + NH4(+) + 2 ATP = 7-cyano-7-carbaguanine + 2 AMP + 2 diphosphate + 2 H(+) [RHEA:27982]

Pathway: 7-cyano-7-deazaguanine biosynthesis (purine metabolism) in Hyphomonas oceanitis SCH89.
